1,4-dihydroxy-2-naphthoate biosynthesis in Meiothermus granaticius NBRC 107808

Class: Quinol/quinone metabolism. Proteins placed by automatic annotation (unreviewed entries).

Other members. Genes: menC (Mgrana_02418, A0A399F4K0)
